Carbohydrate-active enzymes of one genome, by CAZy family (JGI protein ids).
Glycoside Hydrolases (GH) in 73 proteins; GlycosylTransferases (GT) in 65 proteins; Carbohydrate Esterases (CE) in 7 proteins; Auxiliary Activitys (AA) in 8 proteins; Carbohydrate-Binding Modules (CBM) in 16 proteins

GH3
  7981
GH5
  4731
  659
  2990
  3055
GH13
  2857
  4866
GH13+GH133
  6596
GH15+CBM20
  6730
GH16
  950
  1239
  3726
  7031
  7032
  5853
  7982
  577
GH17
  4836
  6036
  8120
  8156
  4496
  3517
  4835
  5377
GH18
  628
  1600
  4212
  6231
  1446
GH18+CBM18
  3104
  5791
  3126
GH20
  4596
GH37
  2175
GH38
  5666
GH47
  1217
  8206
  1218
  8059
  5716
  2999
GH55
  2277
GH63
  3478
GH72
  4248
  2499
GH72+CBM43
  854
GH76
  1635
  2379
  7546
  3892
  4066
GH78
  6595
GH81
  5484
GH92
  4290
  2956
GH93
  5922
GH114
  1429
GH125
  508
  4885
GH128
  319
  7383
GH131
  1620
GH132
  615
GH135
  1436
GH152
  5291
GHnc
  6932
  1619
  831
  8291
GT1
  6886
  6758
  4703
GT2
  5538
  2836
  6485
  3046
  497
  499
  171
  2140
  2111
  371
GT3
  1926
GT4
  1646
  4386
  8058
  4385
  5429
GT8
  775
GT15
  1908
  530
  7625
GT20
  6584
  4668
  6206
GT21
  1814
GT22
  6024
  3276
  1290
  1291
  2756
GT24
  4582
GT31
  1597
  1611
  6306
GT32
  6103
  3886
GT33
  2752
GT34
  7310
  962
GT35
  2794
GT39
  7271
  346
  7297
GT41
  2260
GT48
  855
GT50
  1176
GT57
  4286
  673
GT58
  556
GT59
  3911
  2418
GT62
  6911
  463
  5574
GT66
  7256
GT69
  8296
GT76
  790
  789
GT90
  3322
  2919
  7884
  2918
GTnc
  832
CE1
  375
CE5
  2841
  542
CE16
  3898
AA1
  7211
  7381
AA2
  5674
  7094
AA3
  7901
AA9
  6427
CBM18+AA5
  297
CBM18+CBM18+AA5
  123
CBM18+CE4
  81
  5517
CBM18+GH16
  8144
CBM21
  7053
CBM48
  3803
  2202
CBM48+GH13
  7480
CBM50
  1391
CBM87+CE18
  1428

Name of this entry: Blumeria graminis f. sp. tritici 96224 v3.16 (Blugra3_16).